Organism: Rattus norvegicus (translated from human by orthology)

Regulation collected from pathway and interaction resources:
- Phosphorylation at Ser99 by A0A0G2K8L3 [REACH, SIGNOR; PMID 24647101, 30576923]

Target: Sod1
Identifier: P07632
Protein name: Superoxide dismutase [Cu-Zn]